L-phenylalanine degradation in Streptomyces hoynatensis

Class: Amino-acid degradation. Proteins placed by automatic annotation (unreviewed entries).

Other members. Genes: fahA (D7294_21825, A0A3A9YVS1)
